C5-Branched dibasic acid metabolism - Planctopirus ephydatiae
KEGG pathway peh00660
Organism: Planctopirus ephydatiae (Prokaryotes > Bacteria > Planctomycetota > Planctopirus)
The steps and any description are KEGG's general ones. This genome's genes are matched to them by orthology.
Class: Metabolism > Carbohydrate metabolism

[Isoleucine biosynthesis, pyruvate => 2-oxobutanoate (module M00535, partly present)]
Step 1: Pyruvate => (R)-2-Methylmalate. Reaction R07399. No gene is listed for this step.
Step 2: (R)-2-Methylmalate <=> 2-Methylmaleate. (R)-2-Methylmalate <=> 2-Methylmaleate + H2O (R03896, EC 4.2.1.35). Catalysed by 3-isopropylmalate/(R)-2-methylmalate dehydratase large subunit: leuC (Spb1_10990); 3-isopropylmalate/(R)-2-methylmalate dehydratase small subunit: leuD (Spb1_10970).
Step 3: 2-Methylmaleate <=> D-erythro-3-Methylmalate. 2-Methylmaleate + H2O <=> D-erythro-3-Methylmalate (R03898, EC 4.2.1.35). Catalysed by 3-isopropylmalate/(R)-2-methylmalate dehydratase large subunit: leuC; 3-isopropylmalate/(R)-2-methylmalate dehydratase small subunit: leuD.
Step 4: D-erythro-3-Methylmalate <=> 2-Oxobutanoate. 2-Oxobutanoate + CO2 + NADH + H+ <=> D-erythro-3-Methylmalate + NAD+ (R00994, EC 1.1.1.85). Catalysed by 3-isopropylmalate dehydrogenase: leuB (Spb1_02910).

[Further reactions]
- Pyruvate => (S)-2-Acetolactate. (S)-2-Acetolactate + CO2 <=> 2 Pyruvate (R00226, EC 2.2.1.6). Catalysed by acetolactate synthase I/II/III large subunit: ilvB1 (Spb1_21060); acetolactate synthase I/III small subunit: ilvH (Spb1_18530).
- Itaconate <=> Itaconyl-CoA. ATP + Itaconate + CoA <=> ADP + Orthophosphate + Itaconyl-CoA (R02404, EC 6.2.1.5). Catalysed by succinyl-CoA synthetase alpha subunit: sucD_2 (Spb1_31880); succinyl-CoA synthetase beta subunit: sucC (Spb1_31890).

[Compounds on the reference map, across all species]
Pyruvate; Acetyl-CoA; L-Glutamate; 2-Oxoglutarate; Acetate; Glyoxylate; Propanoyl-CoA; 2-Oxobutanoate; cis-Aconitate; Itaconate; Itaconyl-CoA; 4-Methylene-L-glutamate; (R)-Acetoin; (3S)-Citramalyl-CoA; 4-Methylene-L-glutamine; Mesaconate; 2-Methylmaleate; trans-Aconitate; (R)-2-Methylmalate; (S)-2-Methylmalate; 2-Hydroxyglutarate; Propanoyl phosphate; L-threo-3-Methylaspartate; (S)-2-Acetolactate; L-erythro-3-Methylmalyl-CoA; 2-Methylfumaryl-CoA; L-threo-3-Methylmalate; Methyloxaloacetate; D-threo-3-Methylmalate; D-erythro-3-Methylmalate; Parapyruvate; 4-Hydroxy-4-methylglutamate; 4-Methylene-2-oxoglutarate; 4-Methyl-L-glutamate; 2-Hydroxyparaconate

[Related pathways]
- Glycolysis / Gluconeogenesis; Citrate cycle (TCA cycle); Alanine, aspartate and glutamate metabolism; Valine, leucine and isoleucine biosynthesis; Pyruvate metabolism; Propanoate metabolism; Nicotinate and nicotinamide metabolism
